A KEGG organism pathway
Organism: Limnospira indica (Prokaryotes > Bacteria > Cyanobacteriota > Limnospira)
Genes are placed on KEGG's reference pathway by orthology. The organism may not use every step.
Only part of this genome's gene assignments is listed here.

Reaction sequence 1 (genes listed for only part of it):
1) D-Fructose 6-phosphate => D-Glucosamine 6-phosphate. L-Glutamine + D-Fructose 6-phosphate <=> L-Glutamate + D-Glucosamine 6-phosphate (R00768, EC 2.6.1.16). Catalysed by glutamine---fructose-6-phosphate transaminase (isomerizing): glmS (H2674_01130).
2) D-Glucosamine 6-phosphate <=> alpha-D-Glucosamine 1-phosphate. Reaction R02060.
3) alpha-D-Glucosamine 1-phosphate => N-Acetyl-alpha-D-glucosamine 1-phosphate. Acetyl-CoA + alpha-D-Glucosamine 1-phosphate <=> CoA + N-Acetyl-alpha-D-glucosamine 1-phosphate (R05332, EC 2.3.1.157). Catalysed by bifunctional UDP-N-acetylglucosamine pyrophosphorylase / glucosamine-1-phosphate N-acetyltransferase: glmU (H2674_21390).
4) N-Acetyl-alpha-D-glucosamine 1-phosphate => UDP-N-acetyl-alpha-D-glucosamine. UTP + N-Acetyl-alpha-D-glucosamine 1-phosphate <=> Diphosphate + UDP-N-acetyl-alpha-D-glucosamine (R00416, EC 2.7.7.23). Catalysed by bifunctional UDP-N-acetylglucosamine pyrophosphorylase / glucosamine-1-phosphate N-acetyltransferase: glmU.
5) UDP-N-acetyl-alpha-D-glucosamine => UDP-N-acetyl-3-(1-carboxyvinyl)-D-glucosamine. Phosphoenolpyruvate + UDP-N-acetyl-alpha-D-glucosamine <=> UDP-N-acetyl-3-(1-carboxyvinyl)-D-glucosamine + Orthophosphate (R00660, EC 2.5.1.7). Catalysed by UDP-N-acetylglucosamine 1-carboxyvinyltransferase: murA (H2674_13875).
6) UDP-N-acetyl-3-(1-carboxyvinyl)-D-glucosamine => UDP-N-acetylmuramate. UDP-N-acetylmuramate + NAD+ <=> UDP-N-acetyl-3-(1-carboxyvinyl)-D-glucosamine + NADH + H+ (R03191, EC 1.3.1.98). Catalysed by UDP-N-acetylmuramate dehydrogenase: murB (H2674_13220). Alternatively: UDP-N-acetylmuramate + NADP+ <=> UDP-N-acetyl-3-(1-carboxyvinyl)-D-glucosamine + NADPH + H+ (R03192, EC 1.3.1.98). Catalysed by UDP-N-acetylmuramate dehydrogenase: murB.

Further reactions:
alpha-D-Glucose 6-phosphate <=> D-Glucose 1-phosphate. D-Glucose 1-phosphate <=> alpha-D-Glucose 6-phosphate (R00959, EC 5.4.2.2). Catalysed by phosphoglucomutase: pgm (H2674_11990).
UDP-glucuronate => UDP-D-xylose. UDP-glucuronate <=> UDP-D-xylose + CO2 (R01384, EC 4.1.1.35). Catalysed by UDP-glucuronate decarboxylase: H2674_16885.
D-Mannose 1-phosphate <=> GDP-mannose. GTP + D-Mannose 1-phosphate <=> Diphosphate + GDP-mannose (R00885, EC 2.7.7.13). Catalysed by mannose-1-phosphate guanylyltransferase: H2674_01425.
alpha-D-Galactose 1-phosphate <=> UDP-alpha-D-galactose. UDP-glucose + alpha-D-Galactose 1-phosphate <=> D-Glucose 1-phosphate + UDP-alpha-D-galactose (R00955, EC 2.7.7.12). Catalysed by UDPglucose--hexose-1-phosphate uridylyltransferase: galT (H2674_01350).
UDP-glucose <=> UDP-alpha-D-galactose (R00291, EC 5.1.3.2). Catalysed by UDP-glucose 4-epimerase: galE (H2674_06055).
UDP-N-acetyl-alpha-D-glucosamine <=> UDP-N-acetyl-D-mannosamine (R00420, EC 5.1.3.14). Catalysed by UDP-N-acetylglucosamine 2-epimerase (non-hydrolysing): wecB (H2674_23875).
N-Acetyl-D-glucosamine 6-phosphate => D-Glucosamine 6-phosphate. N-Acetyl-D-glucosamine 6-phosphate + H2O <=> D-Glucosamine 6-phosphate + Acetate (R02059, EC 3.5.1.25). Catalysed by N-acetylglucosamine-6-phosphate deacetylase: nagA (H2674_06160).
N-Acetylmuramic acid 6-phosphate <=> N-Acetyl-D-glucosamine 6-phosphate. (R)-Lactate + N-Acetyl-D-glucosamine 6-phosphate <=> N-Acetylmuramic acid 6-phosphate + H2O (R08555, EC 4.2.1.126). Catalysed by N-acetylmuramic acid 6-phosphate etherase: murQ (H2674_11005).
D-Glucose 1-phosphate <=> CDP-glucose. CTP + D-Glucose 1-phosphate <=> Diphosphate + CDP-glucose (R00956, EC 2.7.7.33). Catalysed by glucose-1-phosphate cytidylyltransferase: rfbF (H2674_15320).
UDP-glucose => UDP-6-sulfoquinovose. UDP-glucose + Sulfite <=> UDP-6-sulfoquinovose + H2O (R05775, EC 3.13.1.1). Catalysed by UDP-sulfoquinovose synthase: H2674_25440.

This pathway is Amino sugar and nucleotide sugar metabolism - Limnospira indica.
KEGG pathway lix00520
Class: Metabolism > Glycan biosynthesis and metabolism

Modules complete in this genome:
UDP-Glc biosynthesis, Glc => UDP-Glc (M00549)
UDP-GlcNAc biosynthesis, prokaryotes, Fru-6P => UDP-GlcNAc (M00909)
UDP-MurNAc biosynthesis, Fru-6P => UDP-MurNAc (M00995)
GDP-Man biosynthesis, Fru-6P => GDP-Man (M01000)
